Pathway: Ribosome - Fructilactobacillus cliffordii
KEGG pathway fcli03010
Organism: Fructilactobacillus cliffordii (Prokaryotes > Bacteria > Bacilli > Fructilactobacillus)
Projected from a reference pathway through KEGG orthologs, so not all of it need apply to this organism.
Class: Genetic Information Processing > Translation

## Genes
M3M38_02925: 16S ribosomal RNA [K01977]
M3M38_03195: 16S ribosomal RNA [K01977]
M3M38_04275: 16S ribosomal RNA [K01977]
M3M38_04725: 16S ribosomal RNA [K01977]
M3M38_04765: 16S ribosomal RNA [K01977]
M3M38_06710: 16S ribosomal RNA [K01977]
M3M38_02920: 23S ribosomal RNA [K01980]
M3M38_03190: 23S ribosomal RNA [K01980]
M3M38_04260: 23S ribosomal RNA [K01980]
M3M38_04730: 23S ribosomal RNA [K01980]
M3M38_04770: 23S ribosomal RNA [K01980]
M3M38_06725: 23S ribosomal RNA [K01980]
rrf (M3M38_02915): 5S ribosomal RNA [K01985]
rrf (M3M38_03185): 5S ribosomal RNA [K01985]
rrf (M3M38_04255): 5S ribosomal RNA [K01985]
rrf (M3M38_04735): 5S ribosomal RNA [K01985]
rrf (M3M38_04775): 5S ribosomal RNA [K01985]
rrf (M3M38_06730): 5S ribosomal RNA [K01985]
rpsA (M3M38_00635): 30S ribosomal protein S1 [K02945]
rpsB (M3M38_00290): 30S ribosomal protein S2 [K02967]
rpsC (M3M38_06150): 30S ribosomal protein S3 [K02982]
rpsD (M3M38_01825): 30S ribosomal protein S4 [K02986]
rpsE (M3M38_06205): 30S ribosomal protein S5 [K02988]
rpsF (M3M38_04395): 30S ribosomal protein S6 [K02990]
rpsG (M3M38_06105): 30S ribosomal protein S7 [K02992]
rpsH (M3M38_06190): 30S ribosomal protein S8 [K02994]
rpsI (M3M38_06285): 30S ribosomal protein S9 [K02996]
rpsJ (M3M38_06115): 30S ribosomal protein S10 [K02946]
rpsK (M3M38_06245): 30S ribosomal protein S11 [K02948]
rpsL (M3M38_06100): 30S ribosomal protein S12 [K02950]
rpsM (M3M38_06240): 30S ribosomal protein S13 [K02952]
M3M38_06185: type Z 30S ribosomal protein S14 [K02954]
rpsO (M3M38_07130): 30S ribosomal protein S15 [K02956]
rpsP (M3M38_00985): 30S ribosomal protein S16 [K02959]
rpsQ (M3M38_06165): 30S ribosomal protein S17 [K02961]
rpsR (M3M38_04385): 30S ribosomal protein S18 [K02963]
rpsS (M3M38_06140): 30S ribosomal protein S19 [K02965]
rpsT (M3M38_07125): 30S ribosomal protein S20 [K02968]
rpsU (M3M38_00505): 30S ribosomal protein S21 [K02970]
rplA (M3M38_02765): 50S ribosomal protein L1 [K02863]
rplB (M3M38_06135): 50S ribosomal protein L2 [K02886]
rplC (M3M38_06120): 50S ribosomal protein L3 [K02906]
rplD (M3M38_06125): 50S ribosomal protein L4 [K02926]
rplE (M3M38_06180): 50S ribosomal protein L5 [K02931]
rplF (M3M38_06195): 50S ribosomal protein L6 [K02933]
rplI (M3M38_04375): 50S ribosomal protein L9 [K02939]
rplJ (M3M38_02760): 50S ribosomal protein L10 [K02864]
rplK (M3M38_02770): 50S ribosomal protein L11 [K02867]
rplL (M3M38_02755): 50S ribosomal protein L7/L12 [K02935]
rplM (M3M38_06280): 50S ribosomal protein L13 [K02871]
rplN (M3M38_06170): 50S ribosomal protein L14 [K02874]
rplO (M3M38_06215): 50S ribosomal protein L15 [K02876]
rplP (M3M38_06155): 50S ribosomal protein L16 [K02878]
rplQ (M3M38_06255): 50S ribosomal protein L17 [K02879]
rplR (M3M38_06200): 50S ribosomal protein L18 [K02881]
rplS (M3M38_00965): 50S ribosomal protein L19 [K02884]
rplT (M3M38_01305): 50S ribosomal protein L20 [K02887]
rplU (M3M38_01145): 50S ribosomal protein L21 [K02888]
rplV (M3M38_06145): 50S ribosomal protein L22 [K02890]
rplW (M3M38_06130): 50S ribosomal protein L23 [K02892]
rplX (M3M38_06175): 50S ribosomal protein L24 [K02895]
rpmA (M3M38_01135): 50S ribosomal protein L27 [K02899]
rpmB (M3M38_01040): 50S ribosomal protein L28 [K02902]
rpmC (M3M38_06160): 50S ribosomal protein L29 [K02904]
rpmD (M3M38_06210): 50S ribosomal protein L30 [K02907]
M3M38_03030: type B 50S ribosomal protein L31 [K02909]
rpmF (M3M38_01255): 50S ribosomal protein L32 [K02911]
rpmG (M3M38_01195): 50S ribosomal protein L33 [K02913]
rpmG (M3M38_02785): 50S ribosomal protein L33 [K02913]
rpmH (M3M38_04430): 50S ribosomal protein L34 [K02914]
rpmI (M3M38_01310): 50S ribosomal protein L35 [K02916]
rpmJ (M3M38_06235): 50S ribosomal protein L36 [K02919]
